Organism: Setaria italica. Proteins placed by automatic annotation (unreviewed entries).

Member: serine C-palmitoyltransferase (EC 2.3.1.50). Genes: LOC101762477 (K3XH37), LOC101773336 (K3ZI79)
  L-serine + hexadecanoyl-CoA + H(+) = 3-oxosphinganine + CO2 + CoA [RHEA:14761]
Other members. Genes: LOC101756929 (K3XGN7)

Pathway: sphingolipid metabolism (lipid metabolism) in Setaria italica.
